Organism: Rhizobium favelukesii. Proteins placed by automatic annotation (unreviewed entries).

Member: 3-deoxy-8-phosphooctulonate synthase (EC 2.5.1.55). Genes: kdsA (LPU83_2564, W6RHH2)
  D-arabinose 5-phosphate + phosphoenolpyruvate + H2O = 3-deoxy-alpha-D-manno-2-octulosonate-8-phosphate + phosphate [RHEA:14053]

Pathway: lipopolysaccharide biosynthesis (bacterial outer membrane biogenesis) in Rhizobium favelukesii.
